Organism: Olea europaea
Source: MapMan bin assignment (PLAZA 5.0)

Endomembrane system (25):
Oeu004242.1, Oeu007557.1, Oeu007746.3, Oeu008739.3, Oeu011639.1, Oeu018244.1, Oeu023031.1, Oeu024652.1, Oeu025901.1, Oeu027745.1, Oeu029900.3, Oeu030291.2, Oeu036600.2, Oeu036632.1, Oeu036909.1, Oeu039001.1, Oeu039509.1, Oeu043280.2, Oeu044872.1, Oeu050125.1, Oeu053848.2, Oeu055877.2, Oeu058083.1, Oeu058917.1, Oeu061650.1

Mitochondrion (14):
Oeu000339.1, Oeu000326.2, Oeu054646.1, Oeu050452.1, Oeu000865.2, Oeu055162.1, Oeu028262.3, Oeu053732.1, Oeu021462.4, Oeu036248.1, Oeu019947.1, Oeu007277.1, Oeu021716.2, Oeu058444.1

Plastid (11):
Oeu000373.1, Oeu006159.1, Oeu007114.1, Oeu009576.1, Oeu013429.1, Oeu013430.1, Oeu015114.3, Oeu021517.2, Oeu028456.1, Oeu052792.1, Oeu052794.1

MapMan bin: Protein modification > targeting peptide maturation
Identifier: 18.11
Parent bin: Protein modification
Child terms with annotated genes: Protein modification > targeting peptide maturation > endomembrane system (25); Protein modification > targeting peptide maturation > mitochondrion (14); Protein modification > targeting peptide maturation > plastid (11)
